Bacteriochlorophyll biosynthesis in Methylorubrum populi BJ001

Class: Porphyrin-containing compound metabolism. Proteins placed by automatic annotation (unreviewed entries).

Member: magnesium chelatase (EC 6.6.1.1). Genes: Mpop_2433 (B1ZA85)
  protoporphyrin IX + Mg(2+) + ATP + H2O = Mg-protoporphyrin IX + ADP + phosphate + 3 H(+) [RHEA:13961]
Other members. Genes: Mpop_2853 (B1ZDU2), Mpop_2854 (B1ZDU3)
